EMBL GEMs Azovibrio restrictus DSM 23866: Aromatic Compounds Degradation, Toluene Pathway
Organism: Azovibrio restrictus DSM 23866
18 reactions and 6 genes.
The model file names no subsystems; reactions are grouped by the subsystem or pathway that their identifiers have in BiGG, VMH, KEGG or MetaCyc, so a group may be only a fragment of its pathway.

1. Catechol 2 3 dioxygenase, EC 1.13.11.2
   O2 + Catechol → 2-Hydroxymuconate semialdehyde  (cytosol)
   Genes: WP_026685213.1

2. 2 Hydroxymuconate semialdehyde, EC 1.2.1.85
   H2O + NAD+ + 2-Hydroxymuconate semialdehyde → 3 H+ + NADH + 2-Hydroxymuconate  (cytosol)
   Genes: WP_026685214.1

3. 4 oxalocrotonate tautomerase, EC 5.3.2.6
   2-Hydroxymuconate ⇌ 4-oxalocrotonate  (cytosol)
   Genes: WP_026685221.1

4. 4 oxalocrotonate decarboxylase
   H+ + 4-oxalocrotonate → CO2 + 2-Oxopent-4-enoate  (cytosol)

5. 2 hydroxymuconic semi aldehyde, EC 3.7.1.9
   H2O + 2-Hydroxymuconate semialdehyde → Formate + 2 H+ + 2-Oxopent-4-enoate  (cytosol)
   Genes: WP_026685215.1

6. Toluene monooxygenase  pWW0, EC 1.14.13.-
   H+ + NADH + O2 + P-methyltoluene → H2O + NAD+ + 4-methylbenzyl alcohol  (cytosol)

7. Benzyl alcohol dehydrogenase, EC 1.1.1.90
   NAD+ + 4-methylbenzyl alcohol → H+ + NADH + P-methylbenzaldehyde  (cytosol)

8. Benzaldehyde dehydrogenase, EC 1.2.1.28, 1.2.1.3, 1.2.1.7
   H2O + NAD+ + P-methylbenzaldehyde → 2 H+ + NADH + P-toluate  (cytosol)

9. Benzoate 1 2 dioxygenase, EC 1.14.12.-
   H+ + NADH + O2 + P-toluate → NAD+ + Cis-1,2-Dihydroxy-4-methylcyclohexa-3,5-diene-1-carboxylate  (cytosol)

10. 1 2 dihydrodihydroxybenzoate dehydrogenase, EC 1.3.1.67
   NAD+ + Cis-1,2-Dihydroxy-4-methylcyclohexa-3,5-diene-1-carboxylate → CO2 + NADH + 4-Methylcatechol  (cytosol)

11. Catechol 2 3 dioxygenase, EC 1.13.11.2
   O2 + 4-Methylcatechol → H+ + 2-Hydroxy-5-methyl-cis,cis-muconic semialdehyde  (cytosol)
   Genes: WP_026685213.1

12. 2 Hydroxymuconate semialdehyde, EC 1.2.1.85
   H2O + NAD+ + 2-Hydroxy-5-methyl-cis,cis-muconic semialdehyde → 2 H+ + NADH + 2-Hydroxy-5-methyl-cis,cis-muconate  (cytosol)
   Genes: WP_026685214.1

13. 4 oxalocrotonate tautomerase  pXylene, EC 5.3.2.6
   2-Hydroxy-5-methyl-cis,cis-muconate ⇌ 2-oxo-5-methyl-cis-muconate  (cytosol)
   Genes: WP_026685221.1

14. 4 oxalocrotonate decarboxylase p xylene, EC 4.1.1.77
   H+ + 2-oxo-5-methyl-cis-muconate → CO2 + 2-Hydroxy-cis-hex-2,4-dienoate  (cytosol)

15. 2 oxopent 4 enoate hydratase p xylene, EC 4.2.1.132
   H2O + 2-Hydroxy-cis-hex-2,4-dienoate → 4-Hydroxy-2-oxohexanoic acid  (cytosol)
   Genes: WP_026685216.1

16. 4-hydroxy-2-oxopentanoate aldolase(p-xylene), EC 4.1.3.43
   4-Hydroxy-2-oxohexanoic acid → Propanal + Pyruvate  (cytosol)
   Genes: WP_026685219.1

17. 2 hydroxymuconic semi aldehyde  p xylene, EC 3.7.1.9
   H2O + 2-Hydroxy-5-methyl-cis,cis-muconic semialdehyde → Formate + H+ + 2-Hydroxy-cis-hex-2,4-dienoate  (cytosol)
   Genes: WP_026685215.1

18. Toluene monooxygenase  pWW0, EC 1.14.13, 1.14.13.
   H+ + NADH + O2 + Toluene → H2O + NAD+ + Benzyl alcohol  (cytosol)

Genes: WP_026685213.1, WP_026685221.1, WP_026685214.1, WP_026685215.1, WP_026685219.1, WP_026685216.1